MapMan bin: Multi-process regulation > phosphatidylinositol and inositol phosphate system > degradation > SAC phosphoinositide phosphatase activities
Species: Lolium perenne
Database: MapMan bin assignment (PLAZA 5.0)
Identifier: 27.5.2.7
Parent bin: Multi-process regulation > phosphatidylinositol and inositol phosphate system > degradation
Child terms with annotated genes: Multi-process regulation > phosphatidylinositol and inositol phosphate system > degradation > SAC phosphoinositide phosphatase activities > SAC-group-I phosphoinositide 3,5-phosphatase (3); Multi-process regulation > phosphatidylinositol and inositol phosphate system > degradation > SAC phosphoinositide phosphatase activities > SAC-group-II  phosphoinositide 3-/4-phosphatase (2); Multi-process regulation > phosphatidylinositol and inositol phosphate system > degradation > SAC phosphoinositide phosphatase activities > SAC-group-III phosphoinositide phosphatase (1)

Multi-process regulation > phosphatidylinositol and inositol phosphate system > degradation > SAC phosphoinositide phosphatase activities > SAC-group-I phosphoinositide 3,5-phosphatase (3):
V3.Lp_chr4_0G25118, V3.Lp_chr7_0.1G7930, V3.Lp_chr7_0.1G1716

Multi-process regulation > phosphatidylinositol and inositol phosphate system > degradation > SAC phosphoinositide phosphatase activities > SAC-group-II  phosphoinositide 3-/4-phosphatase (2):
V3.Lp_chr1_0G500 V3.Lp_chr4_0G19674

Multi-process regulation > phosphatidylinositol and inositol phosphate system > degradation > SAC phosphoinositide phosphatase activities > SAC-group-III phosphoinositide phosphatase (1):
V3.Lp_chr3_0G11360
